# DNA damage response > photoreactivation > 6-4-type photolyase (UVR3)

Organism: Miscanthus sinensis
Source: MapMan bin assignment (PLAZA 5.0)

Genes assigned to this bin (3):
- Misin07G085400
- Misin07G085300
- Misin08G088400

Identifier: 14.9.1
Parent bin: DNA damage response > photoreactivation
